indole-3-acetate activation I

Organism: Boechera stricta
Source: BstrictaCyc enzyme list, placed on PMN pathways by enzyme name (computationally predicted pathway/genome database)

Identifier: PWY-1822
Synonyms: IAA biosynthesis from amide-conjugates; IAA biosynthesis from conjugates; IAA deconjugation; indole-3-acetic acid biosynthesis from conjugates; indole-3-acetic acid biosynthesis from amide-conjugates; IAA activation I
Pathway class: Metabolite Activation
Evidence in the reference record: experimental
References: PMID 7792599, 10072397

Summary (from the reference record of this pathway):
In addition to de novo synthesis, IAA could be released from its conjugates. In Arabidopsis, the naturally occurring IAA amide conjugates, IAA-leu and IAA-ala have been reported hydrolyzed to release free IAA.

Steps:
1. indole-3-acetyl-L-leucine + H2O => (indol-3-yl)acetate + L-leucine (EC 3.5.1; RXN-2982)
   enzyme: indole-3-acetyl-L-leucine hydrolase, encoded by Bostr.1460s0207, Bostr.1460s0217
2. indole-3-acetyl-L-alanine + H2O => (indol-3-yl)acetate + L-alanine (EC 3.5.1; RXN-2981)
   enzyme: indole-3-acetyl-L-alanine hydrolase, encoded by Bostr.12302s0081, Bostr.26675s0023, Bostr.26833s0593, Bostr.26833s0865

Genes (6): Bostr.1460s0207, Bostr.1460s0217, Bostr.12302s0081, Bostr.26675s0023, Bostr.26833s0593, Bostr.26833s0865
